# External stimuli response > symbiont > solute transport

Organism: Lotus japonicus
Source: MapMan bin assignment (PLAZA 5.0)

External stimuli response > symbiont > solute transport > lipid transporter (STR) (2):
- Lj4g0005350
- Lj2g0018341

External stimuli response > symbiont > solute transport > phosphate transporter (PT4) (1):
Lj1g0020923

Identifier: 26.10.4
Parent bin: External stimuli response > symbiont
Child terms with annotated genes: External stimuli response > symbiont > solute transport > lipid transporter (STR) (2); External stimuli response > symbiont > solute transport > phosphate transporter (PT4) (1)
